Organism: Oryza sativa Kitaake
Source: MapMan bin assignment (PLAZA 5.0)

Transporter (1):
OsKitaake06g195400

MapMan bin: Phytohormone action > abscisic acid > transport
Identifier: 11.1.4
Parent bin: Phytohormone action > abscisic acid
Child terms with annotated genes: Phytohormone action > abscisic acid > transport > abscisic acid transporter (AIT) (1)
